AMP biosynthesis via de novo pathway in Natrinema halophilum

Class: Purine metabolism. Proteins placed by automatic annotation (unreviewed entries).

Sub-pathway: AMP from IMP
Step 1 of 2: adenylosuccinate synthase (EC 6.3.4.4). Genes: purA (HYG82_00230, A0A7D5KH17)
  IMP + L-aspartate + GTP = N(6)-(1,2-dicarboxyethyl)-AMP + GDP + phosphate + 2 H(+) [RHEA:15753]
